A KEGG organism pathway
Organism: Balaenoptera acutorostrata scammoni (minke whale) (Eukaryotes > Animals > Mammals > Artiodactyla)
The steps and any description are KEGG's general ones. This genome's genes are matched to them by orthology.

## Genes
* NEU1 (103019285): neuraminidase 1 [K01186; EC 3.2.1.18]
* MAN2C1 (102999718): mannosidase alpha class 2C member 1 [K01191; EC 3.2.1.24]
* MANBA (103005330): mannosidase beta [K01192; EC 3.2.1.25]
* GBA1 (103007670): glucosylceramidase beta [K01201; EC 3.2.1.45]
* FUCA2 (103016848): fucosidase, alpha-L- 2, plasma [K01206; EC 3.2.1.51]
* FUCA1 (103018830): fucosidase, alpha-L- 1, tissue [K01206; EC 3.2.1.51]
* ENGASE (103014781): endo-beta-N-acetylglucosaminidase [K01227; EC 3.2.1.96]
* AGA (103010237): aspartylglucosaminidase [K01444; EC 3.5.1.26]
* GLB1 (103001448): galactosidase beta 1 [K12309; EC 3.2.1.23]
* MAN2B1 (102999783): mannosidase alpha class 2B member 1 [K12311; EC 3.2.1.24]
* NEU2 (103008185): neuraminidase 2 [K12357; EC 3.2.1.18]
* NEU4 (103015598): neuraminidase 4 [K12357; EC 3.2.1.18]
* NEU3 (103015936): neuraminidase 3 [K12357; EC 3.2.1.18]
* HEXA (102998336): hexosaminidase subunit alpha [K12373; EC 3.2.1.52]
* HEXB (103013249): hexosaminidase subunit beta [K12373; EC 3.2.1.52]
* HEXD (103020811): hexosaminidase D [K14459; EC 3.2.1.52]
* GBA2 (103001287): glucosylceramidase beta 2 [K17108; EC 3.2.1.45]

Name of this pathway: Other glycan degradation - Balaenoptera acutorostrata scammoni (minke whale)
KEGG pathway bacu00511
Class: Metabolism > Glycan biosynthesis and metabolism
